# Lipid metabolism > lipid degradation > fatty acid degradation > glyoxylate cycle > acetate-malate shunt > peroxisomal acetyl-CoA synthetase (ACN/BZU)

Organism: Ananas comosus
Source: MapMan bin assignment (PLAZA 5.0)

Genes assigned to this bin (2):
- LOC109709364 (acetate/butyrate--CoA ligase AAE7, peroxisomal-like)
- LOC109724112 (acetate/butyrate--CoA ligase AAE7, peroxisomal-like)

Identifier: 5.7.3.6.6.1
Parent bin: Lipid metabolism > lipid degradation > fatty acid degradation > glyoxylate cycle > acetate-malate shunt
